Alanine, aspartate and glutamate metabolism - Cyclonatronum proteinivorum
KEGG pathway cprv00250
Organism: Cyclonatronum proteinivorum (Prokaryotes > Bacteria > Balneolota > Cyclonatronum)
Derived from the reference map by orthology, which does not show that the pathway is active here.
Class: Metabolism > Amino acid metabolism

Reactions:
  Succinate semialdehyde => Succinate. Succinate semialdehyde + NAD+ + H2O <=> Succinate + NADH + H+ (R00713, EC 1.2.1.16). Catalysed by succinate-semialdehyde dehydrogenase / glutarate-semialdehyde dehydrogenase: CYPRO_0406.
  Succinate semialdehyde => Succinate. Succinate semialdehyde + NADP+ + H2O <=> Succinate + NADPH + H+ (R00714, EC 1.2.1.16, 1.2.1.79). Catalysed by succinate-semialdehyde dehydrogenase / glutarate-semialdehyde dehydrogenase: CYPRO_0406.
  L-Glutamate <=> Ammonia + 2-Oxoglutarate. L-Glutamate + NAD+ + H2O <=> 2-Oxoglutarate + Ammonia + NADH + H+ (R00243, EC 1.4.1.3). Catalysed by glutamate dehydrogenase (NAD(P)+): CYPRO_0279, CYPRO_1623.
  L-Glutamate <=> Ammonia + 2-Oxoglutarate. L-Glutamate + NADP+ + H2O <=> 2-Oxoglutarate + Ammonia + NADPH + H+ (R00248, EC 1.4.1.13, 1.4.1.3, 1.4.1.4). Catalysed by glutamate dehydrogenase (NAD(P)+): CYPRO_0279, CYPRO_1623; glutamate dehydrogenase (NADP+): CYPRO_1886; glutamate synthase (NADPH) large chain: CYPRO_0382; glutamate synthase (NADPH) small chain: CYPRO_0383.
  L-Glutamine + 2-Oxoglutarate => L-Glutamate. 2 L-Glutamate + NADP+ <=> L-Glutamine + 2-Oxoglutarate + NADPH + H+ (R00114, EC 1.4.1.13). Catalysed by glutamate synthase (NADPH) large chain: CYPRO_0382; glutamate synthase (NADPH) small chain: CYPRO_0383.
  L-Glutamate => L-Glutamine. ATP + L-Glutamate + Ammonia <=> ADP + Orthophosphate + L-Glutamine (R00253, EC 6.3.1.2). Catalysed by glutamine synthetase: CYPRO_0333.
  L-Glutamine => Ammonia + L-Glutamate. L-Glutamine + H2O <=> L-Glutamate + Ammonia (R00256, EC 3.5.1.2, 6.3.5.5). Catalysed by carbamoyl-phosphate synthase large subunit: CYPRO_3094; carbamoyl-phosphate synthase small subunit: CYPRO_3095; phosphoribosylformylglycinamidine synthase subunit PurQ / glutaminase: CYPRO_0929.
  L-Glutamine => Carbamoyl phosphate. 2 ATP + L-Glutamine + HCO3- + H2O <=> 2 ADP + Orthophosphate + L-Glutamate + Carbamoyl phosphate (R00575, EC 6.3.5.5). Catalysed by carbamoyl-phosphate synthase large subunit: CYPRO_3094; carbamoyl-phosphate synthase small subunit: CYPRO_3095.
  L-Glutamine => D-Glucosamine 6-phosphate. L-Glutamine + D-Fructose 6-phosphate <=> L-Glutamate + D-Glucosamine 6-phosphate (R00768, EC 2.6.1.16). Catalysed by glutamine---fructose-6-phosphate transaminase (isomerizing): CYPRO_0247.
  L-Glutamine => 5-Phosphoribosylamine. 5-Phosphoribosylamine + Diphosphate + L-Glutamate <=> L-Glutamine + 5-Phospho-alpha-D-ribose 1-diphosphate + H2O (R01072, EC 2.4.2.14). Catalysed by amidophosphoribosyltransferase: CYPRO_1151.
  (S)-1-Pyrroline-5-carboxylate <=> L-Glutamate. (S)-1-Pyrroline-5-carboxylate + NAD+ + 2 H2O <=> L-Glutamate + NADH + H+ (R00707, EC 1.2.1.88). Catalysed by 1-pyrroline-5-carboxylate dehydrogenase: CYPRO_3124.
  (S)-1-Pyrroline-5-carboxylate <=> L-Glutamate. (S)-1-Pyrroline-5-carboxylate + NADP+ + 2 H2O <=> L-Glutamate + NADPH + H+ (R00708, EC 1.2.1.88). Catalysed by 1-pyrroline-5-carboxylate dehydrogenase: CYPRO_3124.
  L-Alanine <=> Pyruvate. L-Alanine + 2-Oxoglutarate <=> Pyruvate + L-Glutamate (R00258, EC 2.6.1.2). Catalysed by alanine-synthesizing transaminase: CYPRO_2380.
  Pyruvate => L-Alanine. L-Alanine + NAD+ + H2O <=> Pyruvate + Ammonia + NADH + H+ (R00396, EC 1.4.1.1). Catalysed by alanine dehydrogenase: CYPRO_0314, CYPRO_1558, CYPRO_1751.
  L-Aspartate <=> Oxaloacetate. L-Aspartate + 2-Oxoglutarate <=> Oxaloacetate + L-Glutamate (R00355, EC 2.6.1.1). Catalysed by aspartate aminotransferase: CYPRO_0307.
  L-Aspartate => Oxaloacetate. L-Aspartate + H2O + Oxygen <=> Oxaloacetate + Ammonia + Hydrogen peroxide (R00357, EC 1.4.3.16). Catalysed by L-aspartate oxidase: CYPRO_2133.
  L-Asparagine => L-Aspartate. L-Asparagine + H2O <=> L-Aspartate + Ammonia (R00485, EC 3.5.1.1). Catalysed by L-asparaginase: CYPRO_2524; L-asparaginase / beta-aspartyl-peptidase: CYPRO_0331.
  L-Aspartate <=> L-Asparagine. ATP + L-Aspartate + L-Glutamine + H2O <=> AMP + Diphosphate + L-Asparagine + L-Glutamate (R00578, EC 6.3.5.4). Catalysed by asparagine synthase (glutamine-hydrolysing): CYPRO_2185.
  L-Aspartate => N6-(1,2-Dicarboxyethyl)-AMP. GTP + IMP + L-Aspartate <=> GDP + Orthophosphate + N6-(1,2-Dicarboxyethyl)-AMP (R01135, EC 6.3.4.4). Catalysed by adenylosuccinate synthase: CYPRO_1180.
  N6-(1,2-Dicarboxyethyl)-AMP => Fumarate. N6-(1,2-Dicarboxyethyl)-AMP <=> Fumarate + AMP (R01083, EC 4.3.2.2). Catalysed by adenylosuccinate lyase: CYPRO_0338.
  L-Aspartate => N-Carbamoyl-L-aspartate. Carbamoyl phosphate + L-Aspartate <=> Orthophosphate + N-Carbamoyl-L-aspartate (R01397, EC 2.1.3.2). Catalysed by aspartate carbamoyltransferase catalytic subunit: CYPRO_0025.
  L-Aspartate => N-(L-Arginino)succinate. ATP + L-Citrulline + L-Aspartate <=> AMP + Diphosphate + N-(L-Arginino)succinate (R01954, EC 6.3.4.5). Catalysed by argininosuccinate synthase: CYPRO_1362.
  N-(L-Arginino)succinate => Fumarate. N-(L-Arginino)succinate <=> Fumarate + L-Arginine (R01086, EC 4.3.2.1). Catalysed by argininosuccinate lyase: CYPRO_1363.
